A KEGG organism pathway
Organism: Citrobacter enshiensis (Prokaryotes > Bacteria > Enterobacteria > Citrobacter)
Derived from the reference map by orthology, which does not show that the pathway is active here.

## Reaction sequence 1 (genes listed for only part of it)
(1) Palmitoyl-CoA => trans-Hexadec-2-enoyl-CoA. Palmitoyl-CoA + FAD <=> trans-Hexadec-2-enoyl-CoA + FADH2 (R01279, EC 1.3.99.-). Catalysed by acyl-CoA dehydrogenase: fadE (P2W74_18395).
(2) trans-Hexadec-2-enoyl-CoA <=> (S)-3-Hydroxyhexadecanoyl-CoA. (S)-3-Hydroxyhexadecanoyl-CoA <=> trans-Hexadec-2-enoyl-CoA + H2O (R04738, EC 4.2.1.17). Catalysed by enoyl-CoA hydratase: P2W74_11640; 3-hydroxyacyl-CoA dehydrogenase / enoyl-CoA hydratase / 3-hydroxybutyryl-CoA epimerase: fadJ (P2W74_07140); 3-hydroxyacyl-CoA dehydrogenase / enoyl-CoA hydratase / 3-hydroxybutyryl-CoA epimerase / enoyl-CoA isomerase: fadB (P2W74_22765).
(3) (S)-3-Hydroxyhexadecanoyl-CoA <=> 3-Oxopalmitoyl-CoA. (S)-3-Hydroxyhexadecanoyl-CoA + NAD+ <=> 3-Oxopalmitoyl-CoA + NADH + H+ (R04737, EC 1.1.1.35). Catalysed by 3-hydroxyacyl-CoA dehydrogenase / enoyl-CoA hydratase / 3-hydroxybutyryl-CoA epimerase: fadJ; 3-hydroxyacyl-CoA dehydrogenase / enoyl-CoA hydratase / 3-hydroxybutyryl-CoA epimerase / enoyl-CoA isomerase: fadB.
(4) 3-Oxopalmitoyl-CoA <=> Tetradecanoyl-CoA + Acetyl-CoA. Tetradecanoyl-CoA + Acetyl-CoA <=> CoA + 3-Oxopalmitoyl-CoA (R03991, EC 2.3.1.16). Catalysed by acetyl-CoA acyltransferase: fadI (P2W74_07135), fadA (P2W74_22770).
(5) Tetradecanoyl-CoA => trans-Tetradec-2-enoyl-CoA. Tetradecanoyl-CoA + FAD <=> trans-Tetradec-2-enoyl-CoA + FADH2 (R03990, EC 1.3.99.-). Catalysed by acyl-CoA dehydrogenase: fadE.
(6) trans-Tetradec-2-enoyl-CoA <=> (S)-3-Hydroxytetradecanoyl-CoA. (S)-3-Hydroxytetradecanoyl-CoA <=> trans-Tetradec-2-enoyl-CoA + H2O (R04740, EC 4.2.1.17). Catalysed by enoyl-CoA hydratase: P2W74_11640; 3-hydroxyacyl-CoA dehydrogenase / enoyl-CoA hydratase / 3-hydroxybutyryl-CoA epimerase: fadJ; 3-hydroxyacyl-CoA dehydrogenase / enoyl-CoA hydratase / 3-hydroxybutyryl-CoA epimerase / enoyl-CoA isomerase: fadB.
(7) (S)-3-Hydroxytetradecanoyl-CoA <=> 3-Oxotetradecanoyl-CoA. (S)-3-Hydroxytetradecanoyl-CoA + NAD+ <=> 3-Oxotetradecanoyl-CoA + NADH (R04739, EC 1.1.1.35). Catalysed by 3-hydroxyacyl-CoA dehydrogenase / enoyl-CoA hydratase / 3-hydroxybutyryl-CoA epimerase: fadJ; 3-hydroxyacyl-CoA dehydrogenase / enoyl-CoA hydratase / 3-hydroxybutyryl-CoA epimerase / enoyl-CoA isomerase: fadB.
(8) 3-Oxotetradecanoyl-CoA <=> Lauroyl-CoA + Acetyl-CoA. Lauroyl-CoA + Acetyl-CoA <=> CoA + 3-Oxotetradecanoyl-CoA (R03858, EC 2.3.1.16). Catalysed by acetyl-CoA acyltransferase: fadI, fadA.
(9) Lauroyl-CoA => 2-trans-Dodecenoyl-CoA. Lauroyl-CoA + FAD <=> 2-trans-Dodecenoyl-CoA + FADH2 (R03857, EC 1.3.99.-). Catalysed by acyl-CoA dehydrogenase: fadE.
(10) 2-trans-Dodecenoyl-CoA <=> (S)-3-Hydroxydodecanoyl-CoA. (S)-3-Hydroxydodecanoyl-CoA <=> 2-trans-Dodecenoyl-CoA + H2O (R04170, EC 4.2.1.17). Catalysed by enoyl-CoA hydratase: P2W74_11640; 3-hydroxyacyl-CoA dehydrogenase / enoyl-CoA hydratase / 3-hydroxybutyryl-CoA epimerase: fadJ; 3-hydroxyacyl-CoA dehydrogenase / enoyl-CoA hydratase / 3-hydroxybutyryl-CoA epimerase / enoyl-CoA isomerase: fadB.
(11) (S)-3-Hydroxydodecanoyl-CoA <=> 3-Oxododecanoyl-CoA. (S)-3-Hydroxydodecanoyl-CoA + NAD+ <=> 3-Oxododecanoyl-CoA + NADH + H+ (R04741, EC 1.1.1.35). Catalysed by 3-hydroxyacyl-CoA dehydrogenase / enoyl-CoA hydratase / 3-hydroxybutyryl-CoA epimerase: fadJ; 3-hydroxyacyl-CoA dehydrogenase / enoyl-CoA hydratase / 3-hydroxybutyryl-CoA epimerase / enoyl-CoA isomerase: fadB.
(12) 3-Oxododecanoyl-CoA <=> Decanoyl-CoA + Acetyl-CoA. Decanoyl-CoA + Acetyl-CoA <=> CoA + 3-Oxododecanoyl-CoA (R04742, EC 2.3.1.16). Catalysed by acetyl-CoA acyltransferase: fadI, fadA.
(13) Decanoyl-CoA => trans-Dec-2-enoyl-CoA. Decanoyl-CoA + FAD <=> trans-Dec-2-enoyl-CoA + FADH2 (R04754, EC 1.3.99.-). Catalysed by acyl-CoA dehydrogenase: fadE.
(14) trans-Dec-2-enoyl-CoA <=> (S)-Hydroxydecanoyl-CoA. (S)-Hydroxydecanoyl-CoA <=> trans-Dec-2-enoyl-CoA + H2O (R04744, EC 4.2.1.17). Catalysed by enoyl-CoA hydratase: P2W74_11640; 3-hydroxyacyl-CoA dehydrogenase / enoyl-CoA hydratase / 3-hydroxybutyryl-CoA epimerase: fadJ; 3-hydroxyacyl-CoA dehydrogenase / enoyl-CoA hydratase / 3-hydroxybutyryl-CoA epimerase / enoyl-CoA isomerase: fadB.
(15) (S)-Hydroxydecanoyl-CoA <=> 3-Oxodecanoyl-CoA. Reaction R04743. No gene is listed for this step.
(16) 3-Oxodecanoyl-CoA <=> Octanoyl-CoA + Acetyl-CoA. Octanoyl-CoA + Acetyl-CoA <=> CoA + 3-Oxodecanoyl-CoA (R03778, EC 2.3.1.16). Catalysed by acetyl-CoA acyltransferase: fadI, fadA.
(17) Octanoyl-CoA => trans-Oct-2-enoyl-CoA. Octanoyl-CoA + FAD <=> trans-Oct-2-enoyl-CoA + FADH2 (R03777, EC 1.3.99.-). Catalysed by acyl-CoA dehydrogenase: fadE.
(18) trans-Oct-2-enoyl-CoA <=> (S)-3-Hydroxyoctanoyl-CoA. (S)-3-Hydroxyoctanoyl-CoA <=> trans-Oct-2-enoyl-CoA + H2O (R04746, EC 4.2.1.17). Catalysed by enoyl-CoA hydratase: P2W74_11640; 3-hydroxyacyl-CoA dehydrogenase / enoyl-CoA hydratase / 3-hydroxybutyryl-CoA epimerase: fadJ; 3-hydroxyacyl-CoA dehydrogenase / enoyl-CoA hydratase / 3-hydroxybutyryl-CoA epimerase / enoyl-CoA isomerase: fadB.
(19) (S)-3-Hydroxyoctanoyl-CoA <=> 3-Oxooctanoyl-CoA. (S)-3-Hydroxyoctanoyl-CoA + NAD+ <=> 3-Oxooctanoyl-CoA + NADH + H+ (R04745, EC 1.1.1.35). Catalysed by 3-hydroxyacyl-CoA dehydrogenase / enoyl-CoA hydratase / 3-hydroxybutyryl-CoA epimerase: fadJ; 3-hydroxyacyl-CoA dehydrogenase / enoyl-CoA hydratase / 3-hydroxybutyryl-CoA epimerase / enoyl-CoA isomerase: fadB.
(20) 3-Oxooctanoyl-CoA <=> Hexanoyl-CoA + Acetyl-CoA. Hexanoyl-CoA + Acetyl-CoA <=> CoA + 3-Oxooctanoyl-CoA (R04747, EC 2.3.1.16). Catalysed by acetyl-CoA acyltransferase: fadI, fadA.
(21) Hexanoyl-CoA => trans-Hex-2-enoyl-CoA. Hexanoyl-CoA + FAD <=> trans-Hex-2-enoyl-CoA + FADH2 (R04751, EC 1.3.99.-). Catalysed by acyl-CoA dehydrogenase: fadE.
(22) trans-Hex-2-enoyl-CoA <=> (S)-Hydroxyhexanoyl-CoA. (S)-Hydroxyhexanoyl-CoA <=> trans-Hex-2-enoyl-CoA + H2O (R04749, EC 4.2.1.17). Catalysed by enoyl-CoA hydratase: P2W74_11640; 3-hydroxyacyl-CoA dehydrogenase / enoyl-CoA hydratase / 3-hydroxybutyryl-CoA epimerase: fadJ; 3-hydroxyacyl-CoA dehydrogenase / enoyl-CoA hydratase / 3-hydroxybutyryl-CoA epimerase / enoyl-CoA isomerase: fadB.
(23) (S)-Hydroxyhexanoyl-CoA <=> 3-Oxohexanoyl-CoA. (S)-Hydroxyhexanoyl-CoA + NAD+ <=> 3-Oxohexanoyl-CoA + NADH + H+ (R04748, EC 1.1.1.35). Catalysed by 3-hydroxyacyl-CoA dehydrogenase / enoyl-CoA hydratase / 3-hydroxybutyryl-CoA epimerase: fadJ; 3-hydroxyacyl-CoA dehydrogenase / enoyl-CoA hydratase / 3-hydroxybutyryl-CoA epimerase / enoyl-CoA isomerase: fadB.
(24) 3-Oxohexanoyl-CoA <=> Butanoyl-CoA + Acetyl-CoA. Acetyl-CoA + Butanoyl-CoA <=> CoA + 3-Oxohexanoyl-CoA (R01177, EC 2.3.1.16, 2.3.1.9). Catalysed by acetyl-CoA C-acetyltransferase: P2W74_04305, P2W74_07630, P2W74_12110; acetyl-CoA acyltransferase: fadI, fadA.
(25) Butanoyl-CoA => Crotonoyl-CoA. Butanoyl-CoA + FAD <=> FADH2 + Crotonoyl-CoA (R01175, EC 1.3.99.-). Catalysed by acyl-CoA dehydrogenase: fadE.
(26) Crotonoyl-CoA <=> (S)-3-Hydroxybutanoyl-CoA. (S)-3-Hydroxybutanoyl-CoA <=> Crotonoyl-CoA + H2O (R03026, EC 4.2.1.17). Catalysed by enoyl-CoA hydratase: P2W74_11640; 3-hydroxyacyl-CoA dehydrogenase / enoyl-CoA hydratase / 3-hydroxybutyryl-CoA epimerase: fadJ; 3-hydroxyacyl-CoA dehydrogenase / enoyl-CoA hydratase / 3-hydroxybutyryl-CoA epimerase / enoyl-CoA isomerase: fadB.
(27) (S)-3-Hydroxybutanoyl-CoA <=> Acetoacetyl-CoA. (S)-3-Hydroxybutanoyl-CoA + NAD+ <=> Acetoacetyl-CoA + NADH + H+ (R01975, EC 1.1.1.35). Catalysed by 3-hydroxyacyl-CoA dehydrogenase / enoyl-CoA hydratase / 3-hydroxybutyryl-CoA epimerase: fadJ; 3-hydroxyacyl-CoA dehydrogenase / enoyl-CoA hydratase / 3-hydroxybutyryl-CoA epimerase / enoyl-CoA isomerase: fadB.
(28) Acetoacetyl-CoA <=> Acetyl-CoA. 2 Acetyl-CoA <=> CoA + Acetoacetyl-CoA (R00238, EC 2.3.1.16, 2.3.1.9). Catalysed by acetyl-CoA C-acetyltransferase: P2W74_04305, P2W74_07630, P2W74_12110; acetyl-CoA acyltransferase: fadI, fadA.

## Further reactions
- Hexadecanoic acid <=> Palmitoyl-CoA. ATP + Hexadecanoic acid + CoA <=> AMP + Palmitoyl-CoA + Diphosphate (R01280, EC 6.2.1.3). Catalysed by long-chain-fatty-acid---CoA ligase: fadD (P2W74_13745).
- (S)-3-Hydroxybutanoyl-CoA <=> (R)-3-Hydroxybutanoyl-CoA (R03276, EC 5.1.2.3). Catalysed by 3-hydroxyacyl-CoA dehydrogenase / enoyl-CoA hydratase / 3-hydroxybutyryl-CoA epimerase: fadJ; 3-hydroxyacyl-CoA dehydrogenase / enoyl-CoA hydratase / 3-hydroxybutyryl-CoA epimerase / enoyl-CoA isomerase: fadB.
- Acyl-carrier protein + Long-chain fatty acid <=> Long-chain acyl-[acyl-carrier protein]. ATP + Long-chain fatty acid + Acyl-carrier protein <=> AMP + Diphosphate + Long-chain acyl-[acyl-carrier protein] (R01406, EC 6.2.1.20). Catalysed by acyl-[acyl-carrier-protein]-phospholipid O-acyltransferase / long-chain-fatty-acid--[acyl-carrier-protein] ligase: aas (P2W74_04345).
- cis,cis-3,6-Dodecadienoyl-CoA <=> trans,cis-Lauro-2,6-dienoyl-CoA (R04756, EC 5.3.3.8). Catalysed by 3-hydroxyacyl-CoA dehydrogenase / enoyl-CoA hydratase / 3-hydroxybutyryl-CoA epimerase / enoyl-CoA isomerase: fadB.
- Primary alcohol <=> Aldehyde. Primary alcohol + NAD+ <=> Aldehyde + NADH + H+ (R00623, EC 1.1.1.1). Catalysed by alcohol dehydrogenase: fucO (P2W74_22450); S-(hydroxymethyl)glutathione dehydrogenase / alcohol dehydrogenase: P2W74_11750; acetaldehyde dehydrogenase / alcohol dehydrogenase: adhE (P2W74_10640); alcohol dehydrogenase, propanol-preferring: adhP (P2W74_12070); alcohol dehydrogenase: yiaY (P2W74_00605), fucO (P2W74_22450).

Name of this pathway: Fatty acid degradation - Citrobacter enshiensis
KEGG pathway cens00071
Class: Metabolism > Lipid metabolism

## Modules complete in this genome
- beta-Oxidation, acyl-CoA synthesis (M00086)
- beta-Oxidation (M00087)
